Lipid IV(A) biosynthesis in Algicella marina

Class: Glycolipid biosynthesis. Proteins placed by automatic annotation (unreviewed entries).

Sub-pathway: lipid IV(A) from (3R)-3-hydroxytetradecanoyl-[acyl-carrier-protein] and UDP-N-acetyl-alpha-D-glucosamine
Step 2 of 6: UDP-3-O-acyl-N-acetylglucosamine deacetylase (EC 3.5.1.108). Genes: lpxC (GO499_02080, A0A6P1SWB4)
  a UDP-3-O-[(3R)-3-hydroxyacyl]-N-acetyl-alpha-D-glucosamine + H2O = a UDP-3-O-[(3R)-3-hydroxyacyl]-alpha-D-glucosamine + acetate [RHEA:67816]
Step 6 of 6: tetraacyldisaccharide 4'-kinase (EC 2.7.1.130). Genes: lpxK (GO499_17075, A0A6P1T5N1)
  a lipid A disaccharide + ATP = a lipid IVA + ADP + H(+) [RHEA:67840]
